EMBL GEMs Hydrogenibacillus schlegelii MA 48: Transport, Outer Membrane Porin
Organism: Hydrogenibacillus schlegelii MA 48
58 reactions and 2 genes.
The model file names no subsystems; reactions are grouped by the subsystem or pathway that their identifiers have in BiGG, VMH, KEGG or MetaCyc, so a group may be only a fragment of its pathway.

1. 3 hydroxyphenylacetic acid transport via diffusion extracellular to periplasm
   3 Hydroxyphenylacetic acid [extracellular space] ⇌ 3 Hydroxyphenylacetic acid [periplasm]

2. LalaDgluMdap (tripeptide) transport via diffusion (extracellular to periplasm)
   L-alanine-D-glutamate-meso-2,6-diaminoheptanedioate [extracellular space] ⇌ L-alanine-D-glutamate-meso-2,6-diaminoheptanedioate [periplasm]

3. Acetate transport via diffusion (extracellular to periplasm)
   Acetate [extracellular space] ⇌ Acetate [periplasm]
   Genes: WP_066203761.1

4. L-arginine transport via diffusion (extracellular to periplasm)
   L-Arginine [extracellular space] ⇌ L-Arginine [periplasm]

5. Butyrate transport via diffusion (extracellular to periplasm)
   Butyrate (n-C4:0) [extracellular space] ⇌ Butyrate (n-C4:0) [periplasm]
   Genes: WP_066203761.1

6. Calcium (Ca+2) transport via diffusion (extracellular to periplasm), EC 3.6.3.8
   Calcium [extracellular space] ⇌ Calcium [periplasm]
   Genes: WP_066203761.1

7. Cadmium (Cd+2) transport via diffusion (extracellular to periplasm)
   Cadmium [extracellular space] ⇌ Cadmium [periplasm]
   Genes: WP_066203761.1

8. Citrate transport via diffusion (extracellular to periplasm)
   Citrate [extracellular space] ⇌ Citrate [periplasm]

9. Chloride (Cl-1) transport via diffusion (extracellular to periplasm)
   Chloride [extracellular space] ⇌ Chloride [periplasm]
   Genes: WP_066203761.1

10. CO2 transport via diffusion (extracellular to periplasm)
   CO2 [extracellular space] ⇌ CO2 [periplasm]
   Genes: WP_066203761.1

11. Cobalt (Co+2) transport via diffusion (extracellular to periplasm)
   Co2+ [extracellular space] ⇌ Co2+ [periplasm]
   Genes: WP_066203761.1

12. Copper (Cu+2) transport via diffusion (extracellular to periplasm)
   Cu2+ [extracellular space] ⇌ Cu2+ [periplasm]
   Genes: WP_066203761.1

13. Cyanate transport via diffusion (extracellular to periplasm)
   Cyanate [extracellular space] ⇌ Cyanate [periplasm]

14. L-cysteine transport via diffusion (extracellular to periplasm)
   L-Cysteine [extracellular space] ⇌ L-Cysteine [periplasm]

15. D-Alanine transport via diffusion (extracellular to periplasm)
   D-Alanine [extracellular space] ⇌ D-Alanine [periplasm]

16. Decanoate transport via diffusion (extracellular to periplasm)
   Decanoate (n-C10:0) [extracellular space] ⇌ Decanoate (n-C10:0) [periplasm]

17. Ethanol transport via diffusion (extracellular to periplasm)
   Ethanol [extracellular space] ⇌ Ethanol [periplasm]
   Genes: WP_066203761.1

18. Iron (II) transport via diffusion (extracellular to periplasm)
   Fe2+ [extracellular space] ⇌ Fe2+ [periplasm]
   Genes: WP_066203761.1

19. Iron (III) transport via diffusion (extracellular to periplasm)
   Fe3+ [extracellular space] ⇌ Fe3+ [periplasm]
   Genes: WP_066203761.1

20. Formate transport via diffusion (extracellular to periplasm)
   Formate [extracellular space] ⇌ Formate [periplasm]
   Genes: WP_066203761.1

21. Glycerophoglycerol transport via diffusion (extracellular to periplasm)
   Glycerophosphoglycerol [extracellular space] ⇌ Glycerophosphoglycerol [periplasm]

22. D-glucuronat transport via diffusion (extracellular to periplasm)
   D-Glucuronate [extracellular space] ⇌ D-Glucuronate [periplasm]
   Genes: WP_066203761.1

23. Glycerol transport via diffusion (extracellular to periplasm)
   Glycerol [extracellular space] ⇌ Glycerol [periplasm]
   Genes: WP_066203761.1

24. H2O transport via diffusion (extracellular to periplasm)
   H2O [extracellular space] ⇌ H2O [periplasm]
   Genes: WP_066198656.1 or WP_066203761.1 (can also be spontaneous)

25. Hydrogen transport via diffusion (extracellular to periplasm)
   H2 [extracellular space] ⇌ H2 [periplasm]
   Genes: WP_066203761.1

26. L-histidine transport via diffusion (extracellular to periplasm)
   L-Histidine [extracellular space] ⇌ L-Histidine [periplasm]

27. 3-(3-hydroxyphenyl)propionate transport via diffusion (extracellular to periplasm)
   3-(3-hydroxy-phenyl)propionate [extracellular space] ⇌ 3-(3-hydroxy-phenyl)propionate [periplasm]

28. Proton transport via diffusion (extracellular to periplasm)
   H+ [extracellular space] ⇌ H+ [periplasm]
   Genes: WP_066203761.1

29. Hexanoate transport via diffusion (extracellular to periplasm)
   Hexanoate (n-C6:0) [extracellular space] ⇌ Hexanoate (n-C6:0) [periplasm]

30. Hypoxanthine transport via diffusion (extracellular to periplasm)
   Hypoxanthine [extracellular space] ⇌ Hypoxanthine [periplasm]
   Genes: WP_066203761.1

31. L-isoleucine transport via diffusion (extracellular to periplasm)
   L-Isoleucine [extracellular space] ⇌ L-Isoleucine [periplasm]
   Genes: WP_066203761.1

32. Potassium transport via diffusion (extracellular to periplasm)
   Potassium [extracellular space] ⇌ Potassium [periplasm]
   Genes: WP_066203761.1

33. L-leucine transport via diffusion (extracellular to periplasm)
   L-Leucine [extracellular space] ⇌ L-Leucine [periplasm]
   Genes: WP_066203761.1

34. L-lysine transport via diffusion (extracellular to periplasm)
   L-Lysine [extracellular space] ⇌ L-Lysine [periplasm]
   Genes: WP_066203761.1

35. Mannose 6-phosphate transport via diffusion (extracellular to periplasm)
   D-Mannose 6-phosphate [extracellular space] ⇌ D-Mannose 6-phosphate [periplasm]

36. Methanol transport via diffusion (extracellular to periplasm)
   Methanol [extracellular space] ⇌ Methanol [periplasm]
   Genes: WP_066203761.1

37. Magnesium (Mg+2) transport via diffusion (extracellular to periplasm)
   Magnesium [extracellular space] ⇌ Magnesium [periplasm]
   Genes: WP_066203761.1

38. Manganese (Mn+2) transport via diffusion (extracellular to periplasm)
   Mn2+ [extracellular space] ⇌ Mn2+ [periplasm]
   Genes: WP_066203761.1

39. Molybdate transport via diffusion (extracellular to periplasm)
   Molybdate [extracellular space] ⇌ Molybdate [periplasm]
   Genes: WP_066203761.1

40. Methanesulfonate transport via diffusion (extracellular to periplasm)
   Methanesulfonate [extracellular space] ⇌ Methanesulfonate [periplasm]
   Genes: WP_066203761.1

41. Sodium transport via diffusion (extracellular to periplasm)
   Sodium [extracellular space] ⇌ Sodium [periplasm]
   Genes: WP_066203761.1

42. Ammonia transport via diffusion (extracellular to periplasm)
   Ammonium [extracellular space] ⇌ Ammonium [periplasm]
   Genes: WP_066203761.1 (can also be spontaneous)

43. Nickel transport via diffusion (extracellular to periplasm)
   Nickel [extracellular space] ⇌ Nickel [periplasm]
   Genes: WP_066203761.1

44. Nitrite transport via diffusion (extracellular to periplasm)
   Nitrite [extracellular space] ⇌ Nitrite [periplasm]
   Genes: WP_066203761.1

45. Nitrate transport via diffusion (extracellular to periplasm)
   Nitrate [extracellular space] ⇌ Nitrate [periplasm]
   Genes: WP_066203761.1

46. Octanoate transport via diffusion (extracellular to periplasm)
   Octanoate (n-C8:0) [extracellular space] ⇌ Octanoate (n-C8:0) [periplasm]

47. Phosphate transport via diffusion (extracellular to periplasm)
   Phosphate [extracellular space] ⇌ Phosphate [periplasm]
   Genes: WP_066203761.1

48. Propionate transport via diffusion
   Propionate (n-C3:0) [extracellular space] ⇌ Propionate (n-C3:0) [periplasm]
   Genes: WP_066203761.1

49. Pyruvate transport via diffusion (extracellular to periplasm)
   Pyruvate [extracellular space] ⇌ Pyruvate [periplasm]
   Genes: WP_066203761.1

50. Ribose transport via diffusion (extracellular to periplasm)
   D-Ribose [extracellular space] ⇌ D-Ribose [periplasm]

51. Shikimate transport via diffusion (extracellular to periplasm)
   Shikimate [extracellular space] ⇌ Shikimate [periplasm]

52. Sulfite transport via diffusion (extracellular to periplasm)
   Sulfite [extracellular space] ⇌ Sulfite [periplasm]
   Genes: WP_066203761.1

53. Sulfate transport via diffusion (extracellular to periplasm)
   Sulfate [extracellular space] ⇌ Sulfate [periplasm]
   Genes: WP_066203761.1

54. Taurine transport via diffusion (extracellular to periplasm)
   Taurine [extracellular space] ⇌ Taurine [periplasm]
   Genes: WP_066203761.1

55. L-threonine transport via diffusion (extracellular to periplasm)
   L-Threonine [extracellular space] ⇌ L-Threonine [periplasm]

56. Thiosulfate transport via diffusion (extracellular to periplasm)
   Thiosulfate [extracellular space] ⇌ Thiosulfate [periplasm]
   Genes: WP_066203761.1

57. L-valine transport via diffusion (extracellular to periplasm)
   L-Valine [extracellular space] ⇌ L-Valine [periplasm]
   Genes: WP_066203761.1

58. Zinc (Zn+2) transport via diffusion (extracellular to periplasm)
   Zinc [extracellular space] ⇌ Zinc [periplasm]
   Genes: WP_066203761.1